Pathway: Glutathione metabolism - Gordonia amarae
KEGG pathway gam00480
Organism: Gordonia amarae (Prokaryotes > Bacteria > Actinomycetota > Gordonia)
Genes are placed on KEGG's reference pathway by orthology. The organism may not use every step.
Only part of this genome's gene assignments is listed here.
Class: Metabolism > Metabolism of other amino acids

Reactions:
- L-Glutamate => gamma-L-Glutamyl-L-cysteine. ATP + L-Glutamate + L-Cysteine <=> ADP + Orthophosphate + gamma-L-Glutamyl-L-cysteine (R00894, EC 6.3.2.2). Catalysed by glutamate---cysteine ligase / carboxylate-amine ligase: GII34_03195.
- 5-Oxoproline => L-Glutamate. ATP + 5-Oxoproline + 2 H2O <=> ADP + Orthophosphate + L-Glutamate (R00251, EC 3.5.2.9). Catalysed by 5-oxoprolinase (ATP-hydrolysing) subunit A: pxpA (GII34_00440).
- Glutathione => Glutathione disulfide. Hydrogen peroxide + 2 Glutathione <=> Glutathione disulfide + 2 H2O (R00274, EC 1.11.1.9). Catalysed by glutathione peroxidase: GII34_03240.
- Cys-Gly => Glycine + L-Cysteine. Cys-Gly + H2O <=> L-Cysteine + Glycine (R00899, EC 3.4.11.1, 3.4.11.2). Catalysed by leucyl aminopeptidase: GII34_14605; aminopeptidase N: pepN (GII34_09320).
- R-S-Cysteinylglycine => S-Substituted L-cysteine + Glycine. R-S-Cysteinylglycine + H2O <=> S-Substituted L-cysteine + Glycine (R04951, EC 3.4.11.1, 3.4.11.2). Catalysed by leucyl aminopeptidase: GII34_14605; aminopeptidase N: pepN.
- NADP+ => NADPH. Isocitrate + NADP+ <=> 2-Oxoglutarate + CO2 + NADPH + H+ (R00267, EC 1.1.1.42). Catalysed by isocitrate dehydrogenase: GII34_11440.
- NADP+ => NADPH. 6-Phospho-D-gluconate + NADP+ <=> D-Ribulose 5-phosphate + CO2 + NADPH + H+ (R01528, EC 1.1.1.44). Catalysed by 6-phosphogluconate dehydrogenase: gndA (GII34_13105).
- NADP+ => NADPH. beta-D-Glucose 6-phosphate + NADP+ <=> D-Glucono-1,5-lactone 6-phosphate + NADPH + H+ (R02736, EC 1.1.1.363, 1.1.1.49). Catalysed by glucose-6-phosphate 1-dehydrogenase: zwf (GII34_10970), GII34_12365.
- Putrescine => Spermidine. S-Adenosylmethioninamine + Putrescine <=> 5'-Methylthioadenosine + Spermidine (R01920, EC 2.5.1.16). Catalysed by spermidine synthase: GII34_02730.
- Cadaverine => Aminopropylcadaverine. S-Adenosylmethioninamine + Cadaverine <=> 5'-Methylthioadenosine + Aminopropylcadaverine (R08359, EC 2.5.1.16). Catalysed by spermidine synthase: GII34_02730.
